Gut microbiome atlas model msp_0311: Fatty acid biosynthesis
Organism: unclassified Clostridiales 5 (metagenomic species pangenome msp_0311)
11 reactions.
The model file names no subsystems; reactions are grouped by the subsystem or pathway that their identifiers have in BiGG, VMH, KEGG or MetaCyc, so a group may be only a fragment of its pathway.

1. Acetyl-CoA:carbon-dioxide ligase (ADP-forming) (rxn00533), EC 6.4.1.2
   ATP + Acetyl-CoA + H2CO3 <=> ADP + Phosphate + H+ + Malonyl-CoA  (cytosol)

2. malonyl-ACP:[acyl-carrier-protein] transferase (rxn05465), EC 2.3.1.0, 2.3.1.39, 2.3.1.85, 2.3.1.86
   Malonyl-CoA + ACP <=> CoA + Malonyl-acyl-carrierprotein-  (cytosol)

3. Palmitate:CoA ligase (AMP-forming) (rxn00947), EC 6.2.1.3
   ATP + CoA + H+ + Palmitate => PPi + AMP + Palmitoyl-CoA  (cytosol)

4. (3R)-3-Hydroxypalmitoyl-[acyl-carrier-protein]:NADP+ oxidoreductase (rxn05336), EC 1.1.1.100, 2.3.1.85, 2.3.1.86
   NADPH + H+ + 3-oxohexadecanoyl-acp => NADP + R-3-hydroxypalmitoyl-acyl-carrierprotein-  (cytosol)

5. (3R)-3-Hydroxyhexanoyl-[acyl-carrier-protein]:NADP+ oxidoreductase (rxn05337), EC 1.1.1.100, 2.3.1.85, 2.3.1.86
   NADPH + H+ + 3-Oxohexanoyl-[acp] => NADP + D-3-Hydroxyhexanoyl-[acp]  (cytosol)

6. (3R)-3-Hydroxydecanoyl-[acyl-carrier-protein]:NADP+ oxidoreductase (rxn05338), EC 1.1.1.100, 2.3.1.85, 2.3.1.86
   NADPH + H+ + 3-oxodecanoyl-acp => NADP + (R)-3-Hydroxydecanoyl-[acyl-carrier protein]  (cytosol)

7. (3R)-3-Hydroxybutanoyl-[acyl-carrier protein]:NADP+ oxidoreductase (rxn05339), EC 1.1.1.100, 2.3.1.85, 2.3.1.86
   NADP + (R)-3-Hydroxybutanoyl-[acyl-carrier protein] <=> NADPH + H+ + Acetoacetyl-ACP  (cytosol)

8. (3R)-3-Hydroxydodecanoyl-[acyl-carrier-protein]:NADP+ oxidoreductase (rxn05340), EC 1.1.1.100, 2.3.1.85, 2.3.1.86
   NADPH + H+ + 3-oxododecanoyl-acp => NADP + D-3-Hydroxydodecanoyl-[acp]  (cytosol)

9. (3R)-3-Hydroxyoctanoyl-[acyl-carrier-protein]:NADP+ oxidoreductase (rxn05341), EC 1.1.1.100, 2.3.1.85, 2.3.1.86
   NADPH + H+ + 3-oxooctanoyl-acp => NADP + (R)-3-Hydroxyoctanoyl-[acyl-carrier protein]  (cytosol)

10. (3R)-3-Hydroxytetradecanoyl-[acyl-carrier-protein]:NADP+ (rxn05342), EC 1.1.1.100, 2.3.1.85, 2.3.1.86
   NADPH + H+ + 3-oxotetradecanoyl-acp => NADP + HMA  (cytosol)

11. 3oxoacyl-acp reductase (c18:0) (rxn07577), EC 1.1.1.100
   NADPH + H+ + 3-Oxostearoyl-[acp] => NADP + 3-Hydroxystearoyl-[acp]  (cytosol)